Organism: Andreesenia angusta. Proteins placed by automatic annotation (unreviewed entries).

Sub-pathway: iminoaspartate from L-aspartate (oxidase route)
Step 1 of 1: L-aspartate oxidase (EC 1.4.3.16). Genes: nadB_2 (EUAN_21040, A0A1S1V4L5)
  L-aspartate + O2 = iminosuccinate + H2O2 [RHEA:25876]

Sub-pathway: nicotinate D-ribonucleotide from nicotinate
Step 1 of 1: nicotinate phosphoribosyltransferase (EC 6.3.4.21). Genes: pncB2 (EUAN_20140, A0A1S1V4H5)
  5-phospho-alpha-D-ribose 1-diphosphate + nicotinate + ATP + H2O = nicotinate beta-D-ribonucleotide + ADP + phosphate + diphosphate [RHEA:36163]

Sub-pathway: quinolinate from iminoaspartate
Step 1 of 1: quinolinate synthase (EC 2.5.1.72). Genes: nadA (EUAN_21050, A0A1S1V4K7)
  iminosuccinate + dihydroxyacetone phosphate = quinolinate + phosphate + 2 H2O + H(+) [RHEA:25888]

Sub-pathway: nicotinate D-ribonucleotide from quinolinate
Step 1 of 1: nicotinate-nucleotide diphosphorylase (carboxylating) (EC 2.4.2.19). Genes: nadC (EUAN_21030, A0A1S1V4E2)
  nicotinate beta-D-ribonucleotide + CO2 + diphosphate = quinolinate + 5-phospho-alpha-D-ribose 1-diphosphate + 2 H(+) [RHEA:12733]

Sub-pathway: deamido-NAD(+) from nicotinate D-ribonucleotide
Step 1 of 1: nicotinate-nucleotide adenylyltransferase (EC 2.7.7.18). Genes: nadD (EUAN_10780, A0A1S1V7M5)
  nicotinate beta-D-ribonucleotide + ATP + H(+) = deamido-NAD(+) + diphosphate [RHEA:22860]

Sub-pathway: NAD(+) from deamido-NAD(+) (ammonia route)
Step 1 of 1: NAD(+) synthase (EC 6.3.1.5). Genes: nadE (EUAN_11560, A0A1S1V7L5)
  deamido-NAD(+) + NH4(+) + ATP = AMP + diphosphate + NAD(+) + H(+) [RHEA:21188]

Pathway: NAD(+) biosynthesis (cofactor biosynthesis) in Andreesenia angusta.
